Organism: Streptococcus pneumoniae TIGR4
Source: SPNE170187Cyc 17.0 (computationally predicted pathway/genome database)

Steps:
1. purine + H2O => 8-hydroxypurine + 2 H+ (EC 1.17.1.4)
   no enzyme is linked to this step in the database
2. 8-hydroxypurine + H2O => 6,8-dihydroxypurine
   no enzyme is linked to this step in the database
3. hypoxanthine + H2O => 6,8-dihydroxypurine (EC 1.17.1.4)
   no enzyme is linked to this step in the database
4. 6,8-dihydroxypurine + H2O => urate + 4 H+ (EC 1.17.1.4)
   no enzyme is linked to this step in the database
   follows step 2
5. urate + NADH + H+ <=> xanthine + NAD+ + H2O (EC 1.17.1.4)
   no enzyme is linked to this step in the database
6. H2O + guanine => ammonia + xanthine (EC 3.5.4.3)
   enzyme: guanine deaminase, encoded by SP_1356; located in cytoplasm; evidence: computational, PMID 15189570
7. xanthine + H2O => H+ + 4-ureido-5-imidazole carboxylate
   no enzyme is linked to this step in the database
   follows step 5
8. H+ + 4-ureido-5-imidazole carboxylate + H2O => ammonia + 4-amino-5-imidazole carboxylate + CO2 (EC 3.5.1)
   no enzyme is linked to this step in the database
9. H+ + 4-amino-5-imidazole carboxylate => 4-aminoimidazole + CO2
   no enzyme is linked to this step in the database
10. 4-aminoimidazole + H2O => 2 H+ + ammonia + 4-imidazolone (EC 3.5.4.8)
   no enzyme is linked to this step in the database
11. H+ + 4-imidazolone + H2O => N-formimino-glycine (EC 3.5.4.8)
   no enzyme is linked to this step in the database
12. N-formimino-glycine + tetrahydrofolate => glycine + 5-formiminotetrahydrofolate (EC 2.1.2.4)
   enzyme: glycine formimidoyltransferase, encoded by SP_2092; located in cytoplasm; evidence: computational, PMID 15189570
13. 5-formiminotetrahydrofolate + H+ => ammonia + 5,10-methenyltetrahydrofolate (EC 4.3.1.4)
   no enzyme is linked to this step in the database
14. NADPH + 5,10-methenyltetrahydrofolate <=> 5,10-methylenetetrahydrofolate + NADP+ (EC 1.5.1.5)
   enzyme: bifunctional 5,10-methylene-tetrahydrofolate dehydrogenase/ 5,10-methylene-tetrahydrofolate cyclohydrolase, encoded by SP_0825; located in cytoplasm
15. 5,10-methylenetetrahydrofolate + glycine + H2O <=> L-serine + tetrahydrofolate (EC 2.1.2.1)
   enzyme: serine hydroxymethyltransferase, encoded by glyA (SP_1024); located in cytoplasm
16. L-serine => H+ + pyruvate + ammonia (EC 4.3.1.17)
   enzyme: L-serine deaminase, encoded by SP_0450; located in cytoplasm; evidence: computational, PMID 15189570
17. pyruvate + coenzyme A + an oxidized ferredoxin <=> acetyl-CoA + CO2 + a reduced ferredoxin + H+ (EC 1.2.7.1)
   no enzyme is linked to this step in the database
18. phosphate + acetyl-CoA <=> acetylphosphate + coenzyme A (EC 2.3.1.8)
   enzyme: phosphotransacetylase, encoded by eutD (SP_1100); located in cytoplasm
19. ADP + acetylphosphate => ATP + acetate (EC 2.7.2.1)
   enzyme: acetate kinase, encoded by SP_2044; located in cytoplasm
20. H2O + 5,10-methenyltetrahydrofolate <=> H+ + 10-formyl-tetrahydrofolate (EC 3.5.4.9)
   enzyme: bifunctional 5,10-methylene-tetrahydrofolate dehydrogenase/ 5,10-methylene-tetrahydrofolate cyclohydrolase, encoded by SP_0825; located in cytoplasm
   follows step 13
21. ADP + phosphate + 10-formyl-tetrahydrofolate <=> ATP + formate + tetrahydrofolate (EC 6.3.4.3)
   enzyme: formate--tetrahydrofolate ligase, encoded by SP_1229; located in cytoplasm
22. formate + NAD+ => CO2 + NADH (EC 1.2.1.2)
   no enzyme is linked to this step in the database

Genes (8): SP_1356, SP_2092, SP_0825, glyA, SP_0450, eutD, SP_2044, SP_1229

Pathway name: purine nucleotides degradation IV (anaerobic)

Identifier: PWY-5497
Synonyms: purine fermentation
Pathway class: Purine Nucleotides Degradation
Evidence: computational
